Lysine biosynthesis in Geovibrio thiophilus
Subsystem of Geovibrio_thiophilus_DSM_11263 (FreilichLab/Supplementary_methanogenesis), a genome-scale metabolic model of Geovibrio thiophilus. It holds 7 reactions and 4 genes.
The model file names no subsystems; reactions are grouped by the subsystem or pathway that their identifiers have in BiGG, VMH, KEGG or MetaCyc, so a group may be only a fragment of its pathway.

reaction | equation | compartment | EC | gene rule | PMID
rxn00202_c0: acetyl CoA 2 oxoglutarate C acetyltransferase thioester hydrolysing carboxymethyl forming | H2O + Acetyl-CoA + 2-Oxoglutarate → H+ + CoA + Homocitrate | cytosol_0 | 2.3.3.14, 4.1.3.21 | fig_6666666_908551_peg_1256 | -
rxn02929_c0: 2,3,4,5-Tetrahydrodipicolinate:NADP+ oxidoreductase | H+ + Dihydrodipicolinate + NADPH → tetrahydrodipicolinate + NADP | cytosol_0 | 1.3.1.26 | - | -
rxn01974_c0: LL-2,6-Diaminoheptanedioate 2-epimerase | LL-2,6-Diaminopimelate ⇌ meso-2,6-Diaminopimelate | cytosol_0 | 5.1.1.7 | fig_6666666_908551_peg_265 | -
rxn02011_c0: UDP N acetylmuramoyl L alanyl D glutamate L meso 2 6 diaminoheptanedioate gamma ligase ADP forming | meso-2,6-Diaminopimelate + ATP + UDP-N-acetylmuramoyl-L-alanyl-D-glutamate → H+ + Phosphate + UDP-N-acetylmuramoyl-L-alanyl-D-gamma-glutamyl-meso-2-6-diaminopimelate + ADP | cytosol_0 | 6.3.2.13 | - | -
rxn03164_c0: UDP N acetylmuramoyl L alanyl D glutamyl meso 2 6 diaminoheptanedioate D alanyl D alanine ligaseADP forming | UDP-N-acetylmuramoyl-L-alanyl-D-gamma-glutamyl-meso-2-6-diaminopimelate + ATP + Ala-Ala → H+ + UDP-N-acetylmuramoyl-L-alanyl-D-glutamyl-6-carboxy-L-lysyl-D-alanyl- D-alanine + Phosphate + ADP | cytosol_0 | 6.3.2.10, 6.3.2.15 | fig_6666666_908551_peg_2474 | -
rxn00313_c0: meso 2 6 diaminoheptanedioate carboxy lyase L lysine forming | H+ + meso-2,6-Diaminopimelate → L-Lysine + CO2 | cytosol_0 | 4.1.1.20 | fig_6666666_908551_peg_2246 | -
rxn03012_c0: rxn03012 | L-2-Amino-6-oxopimelate → H+ + tetrahydrodipicolinate + H2O | cytosol_0 | 3.5.99.- | - | -